Lysine biosynthesis in Nocardia brasiliensis ATCC 700358 HUJEG-1

Genome GCF_000250675.2 (Actinomycetota); 12 of 12 orthologous groups present.

- MetL1, Aspartate kinase (COG0527; EC 2.7.2.4): O3I_RS01650 (WP_014981150.1, 421 aa)
  L-aspartate + ATP = 4-phospho-L-aspartate + ADP
- Asd, Aspartate-semialdehyde dehydrogenase (COG0136; EC 1.2.1.11): O3I_RS01655 (WP_014981151.1, 344 aa)
  L-aspartate 4-semialdehyde + phosphate + NADP(+) = 4-phospho-L-aspartate + NADPH + H(+)
- DapA, 4-hydroxy-tetrahydrodipicolinate synthase (COG0329; EC 4.3.3.7): O3I_RS14595 (WP_014983699.1, 303 aa), O3I_RS16290 (WP_041563892.1, 308 aa), O3I_RS24510 (WP_167829172.1, 318 aa), O3I_RS30420 (WP_014986860.1, 302 aa)
  L-aspartate 4-semialdehyde + pyruvate = (2S,4S)-4-hydroxy-2,3,4,5-tetrahydrodipicolinate + H2O + H(+)
- DapB, 4-hydroxy-tetrahydrodipicolinate reductase (COG0289; EC 1.17.1.8): O3I_RS30460 (WP_014986868.1, 248 aa)
  (1) (S)-2,3,4,5-tetrahydrodipicolinate + NAD(+) + H2O = (2S,4S)-4-hydroxy-2,3,4,5-tetrahydrodipicolinate + NADH + H(+). (2) (S)-2,3,4,5-tetrahydrodipicolinate + NADP(+) + H2O = (2S,4S)-4-hydroxy-2,3,4,5-tetrahydrodipicolinate + NADPH + H(+)
- DapD, Tetrahydrodipicolinate N-succinyltransferase (COG2171; EC 2.3.1.117): O3I_RS36005 (WP_041563089.1, 315 aa)
  (S)-2,3,4,5-tetrahydrodipicolinate + succinyl-CoA + H2O = (S)-2-succinylamino-6-oxoheptanedioate + CoA
- AbgB, N-acetyldiaminopimelate deacetylase (COG1473; EC 3.5.1.47): O3I_RS05540 (WP_014981913.1, 412 aa), O3I_RS05545 (WP_041563415.1, 395 aa), O3I_RS16010 (WP_014983979.1, 384 aa), O3I_RS25075 (WP_014985792.1, 407 aa)
  N-acetyl-(2S,6S)-2,6-diaminopimelate + H2O = (2S,6S)-2,6-diaminopimelate + acetate
- DapF, Diaminopimelate epimerase (COG0253; EC 5.1.1.7): O3I_RS30075 (WP_014986791.1, 296 aa)
  (2S,6S)-2,6-diaminopimelate = meso-2,6-diaminopimelate
- LysA, Diaminopimelate decarboxylase (COG0019; EC 4.1.1.20): O3I_RS06270 (WP_014982055.1, 474 aa), O3I_RS08155 (WP_041562484.1, 426 aa), O3I_RS08160 (WP_014982428.1, 447 aa), O3I_RS13085 (WP_041563737.1, 447 aa), O3I_RS20060 (WP_014984793.1, 495 aa), O3I_RS29845 (WP_014986744.1, 370 aa), O3I_RS37030 (WP_014988176.1, 446 aa)
  meso-2,6-diaminopimelate + H(+) = L-lysine + CO2
- ARO8, 2-aminoadipate aminotransferase (COG1167; EC 2.6.1.39): O3I_RS01355 (WP_014981090.1, 429 aa), O3I_RS05570 (WP_014981919.1, 391 aa), O3I_RS27110 (WP_051067021.1, 466 aa), O3I_RS27420 (WP_014986258.1, 445 aa), O3I_RS37570 (WP_014988283.1, 390 aa), O3I_RS37915 (WP_014988350.1, 455 aa)
  L-2-aminoadipate + 2-oxoglutarate = 2-oxoadipate + L-glutamate
- LysX, LysW-2-aminoadipate ligase (COG0189; EC 6.3.2.43): O3I_RS27765 (WP_014986326.1, 309 aa)
  [amino-group carrier protein]-C-terminal-L-glutamate + L-2-aminoadipate + ATP = [amino-group carrier protein]-C-terminal-N-(1,4-dicarboxybutan-1-yl)-L-glutamine + ADP + phosphate + H(+)
- Lys2b, 2-aminoadipate reductase (COG3320; EC 1.2.1.31): O3I_RS04165 (WP_014981643.1, 342 aa), O3I_RS07455 (WP_051066508.1, 2235 aa), O3I_RS09210 (WP_014982635.1, 363 aa), O3I_RS17195 (WP_014984219.1, 1879 aa), O3I_RS17835 (WP_014984347.1, 674 aa), O3I_RS19235 (WP_014984628.1, 1165 aa), O3I_RS20385 (WP_051066691.1, 1166 aa), O3I_RS21310 (WP_081594060.1, 1480 aa), O3I_RS29230 (WP_014986622.1, 347 aa), O3I_RS34540 (WP_014987677.1, 1468 aa), O3I_RS42760 (WP_014984670.1, 2139 aa)
  (1) (S)-2-amino-6-oxohexanoate + NADP(+) + H2O = L-2-aminoadipate + NADPH + 2 H(+). (2) (S)-2-amino-6-oxohexanoate + NAD(+) + H2O = L-2-aminoadipate + NADH + 2 H(+)
- Saccharopine reductase, EC 1.5.1.10 (COG1748): O3I_RS01280 (WP_014981078.1, 405 aa)
